Lipoprotein biosynthesis (signal peptide cleavage) in Budvicia aquatica

Class: Protein modification. Proteins placed by automatic annotation (unreviewed entries).

Other members. Genes: lspA (CRN84_09405, A0A2C6CS70)
